Organism: Allium sativum
Source: MapMan bin assignment (PLAZA 5.0)

Genes assigned to this bin (64):
Asa2G05022, Asa8G02340, Asa5G06032, Asa2G05017, Asa8G02122, Asa6G07204, Asa8G02338, Asa4G05083, Asa4G05079, Asa0G00063, Asa8G06049, Asa7G04748, Asa4G06243, Asa6G05187, Asa0G05677, Asa0G01162, Asa2G05025, Asa6G04245, Asa1G02467, Asa1G01993, Asa2G04476, Asa0G02424, Asa7G05768, Asa5G03961, Asa8G03018,
Asa6G00224, Asa5G01308, Asa4G03725, Asa5G02624, Asa1G02466, Asa7G07546, Asa8G00054, Asa4G00047, Asa0G02604, Asa0G04984, Asa6G03211, Asa4G00306, Asa2G05010, Asa5G01389, Asa7G05252, Asa3G04531, Asa2G05024, Asa3G00340, Asa2G04342, Asa1G01841, Asa4G04619, Asa1G03677, Asa0G05291, Asa3G03829, Asa2G04998,
Asa2G05016, Asa3G04532, Asa4G05380, Asa3G03828, Asa6G01416, Asa2G05318, Asa7G00357, Asa8G01495, Asa4G00039, Asa0G02690, Asa5G03939, Asa7G01995, Asa2G05015, Asa0G05678

MapMan bin: Enzyme classification > EC_3 hydrolases > EC_3.1 hydrolase acting on ester bond
Identifier: 50.3.1
Parent bin: Enzyme classification > EC_3 hydrolases
